Cobalamine/B12 biosynthesis in Turicibacter H121

Genome GCF_001543345.1 (Erysipelotrichia); 3 of 24 orthologous groups present.

- CysG, Uroporphyrinogen-III C-methyltransferase (COG0007; EC 2.1.1.107): AT726_RS10215 (WP_068759512.1, 501 aa)
  uroporphyrinogen III + 2 S-adenosyl-L-methionine = precorrin-2 + 2 S-adenosyl-L-homocysteine + H(+)
- PduO, Cob(II)alamin adenosyltransferase (COG2096; EC 2.5.1.17): AT726_RS02080 (WP_068758922.1, 167 aa)
  (1) 2 cob(II)alamin + reduced [electron-transfer flavoprotein] + 2 ATP = 2 adenosylcob(III)alamin + 2 triphosphate + oxidized [electron-transfer flavoprotein] + 3 H(+). (2) 2 cob(II)yrinate a,c diamide + reduced [electron-transfer flavoprotein] + 2 ATP = 2 adenosylcob(III)yrinate a,c-diamide + 2 triphosphate + oxidized [electron-transfer flavoprotein] + 3 H(+)
- CbiK, Cobalamin biosynthesis protein CbiK, Co2+ chelatase (COG4822; EC 4.99.1.3): AT726_RS10205 (WP_055305844.1, 263 aa)
  (1) Co-sirohydrochlorin + 2 H(+) = sirohydrochlorin + Co(2+). (2) Co-precorrin-2 + 3 H(+) = precorrin-2 + Co(2+)
Not found in this genome: CobF (COG2243), CobJ (COG1010), CobM (COG2875), CobK (COG2099), CobL (COG2241), CobL (COG2242), CobH (COG2082), CobB (COG1797), CobN (COG1429), CobT2 (COG4547), BtuR (COG2109), CobQ (COG1492), CbiB (COG1270), CobY (COG2266), CobU (COG2087), CobS (COG0368), SirB (COG2138), CbiG (COG2073), CbiD (COG1903), CobT (COG2038), CbiZ (COG1865)
